7-cyano-7-deazaguanine biosynthesis in Azotobacter chroococcum NCIMB 8003

Class: Purine metabolism. Proteins placed by automatic annotation (unreviewed entries).

Member: 6-carboxytetrahydropterin synthase (EC 4.1.2.50). Genes: Achr_19180 (A0A0C4WHW4)
  7,8-dihydroneopterin 3'-triphosphate + H2O = 6-carboxy-5,6,7,8-tetrahydropterin + triphosphate + acetaldehyde + 2 H(+) [RHEA:27966]
Member: 7-carboxy-7-deazaguanine synthase (EC 4.3.99.3). Genes: queE (Achr_12990, A0A0C4WKY0)
  6-carboxy-5,6,7,8-tetrahydropterin + H(+) = 7-carboxy-7-carbaguanine + NH4(+) [RHEA:27974]
Member: 7-cyano-7-deazaguanine synthase (EC 6.3.4.20). Genes: queC (Achr_13000, A0A0C4WR40)
  7-carboxy-7-carbaguanine + NH4(+) + 2 ATP = 7-cyano-7-carbaguanine + 2 AMP + 2 diphosphate + 2 H(+) [RHEA:27982]
